Organism: Desulfofarcimen acetoxidans DSM 771, genome GCF_000024205.1 (Clostridia); 8 of 16 orthologous groups of one pathway present.

- RpoA, DNA-directed RNA polymerase, alpha subunit/40 kD subunit (COG0202): DTOX_RS01610 (WP_015755988.1, 315 aa)
- RpoB, DNA-directed RNA polymerase, beta subunit/140 kD subunit (COG0085): DTOX_RS01430 (WP_169306033.1, 1224 aa)
- RpoC, DNA-directed RNA polymerase, beta' subunit/160 kD subunit (COG0086): DTOX_RS01435 (WP_015755953.1, 1175 aa)
- RpoD, DNA-directed RNA polymerase, sigma subunit (sigma70/sigma32) (COG0568): DTOX_RS14730 (WP_015758480.1, 359 aa)
- RpoE, DNA-directed RNA polymerase specialized sigma subunit, sigma24 family (COG1595): DTOX_RS01365 (WP_015755943.1, 214 aa), DTOX_RS01910 (WP_015756046.1, 185 aa), DTOX_RS02195 (WP_015756092.1, 181 aa), DTOX_RS02475 (WP_015756144.1, 175 aa), DTOX_RS04155 (WP_015756479.1, 158 aa), DTOX_RS04505 (WP_015756543.1, 180 aa), DTOX_RS06595 (WP_015756950.1, 169 aa), DTOX_RS08710 (WP_015757342.1, 183 aa), DTOX_RS08835 (WP_015757369.1, 172 aa), DTOX_RS09190 (WP_015757423.1, 186 aa), DTOX_RS12595 (WP_015758061.1, 161 aa), DTOX_RS17555 (WP_015759015.1, 200 aa), DTOX_RS18695 (WP_015759237.1, 172 aa), DTOX_RS20045 (WP_015759493.1, 203 aa)
- RpoN, DNA-directed RNA polymerase specialized sigma subunit, sigma54 homolog (COG1508): DTOX_RS19090 (WP_015759306.1, 472 aa)
- RpoZ, DNA-directed RNA polymerase, subunit K/omega (COG1758): DTOX_RS11345 (WP_015757831.1, 68 aa)
- FliA, DNA-directed RNA polymerase specialized sigma subunit (COG1191): DTOX_RS03445 (WP_015756340.1, 249 aa), DTOX_RS05425 (WP_015756729.1, 255 aa), DTOX_RS07740 (WP_015757154.1, 246 aa), DTOX_RS15770 (WP_015758681.1, 239 aa), DTOX_RS16295 (WP_242652450.1, 261 aa)
Not found in this genome: RpoE (COG3343), RpoEps (COG5503), RpoF (COG1460), RPB5 (COG2012), RPB7 (COG1095), RPB9 (COG1594), RPB11 (COG1761), RPC10 (COG1996)

Pathway or system: RNA polymerase.
